Growth and developmental processes

Organism: Ficus carica
Source: Plant Reactome R-FCR-9030769; GO: developmental process (GO:0032502)

Inferred computationally, by protein orthology, from the curated rice pathway; names of forms and residue numbers follow that pathway's proteins.

Contains the pathways:
- Reproductive structure development
- Vegetative structure development

Genes (sub-pathways included) (163): FCD_00000034, FCD_00000138, FCD_00000420, FCD_00000476, FCD_00000604, FCD_00000759, FCD_00000782, FCD_00000875, FCD_00000931, FCD_00000979, FCD_00001287, FCD_00001418, FCD_00001877, FCD_00002044, FCD_00002277, FCD_00002415, FCD_00002416, FCD_00002453, FCD_00002461, FCD_00002566, FCD_00002637, FCD_00002639, FCD_00003059, FCD_00003100, FCD_00003160, FCD_00003481, FCD_00003636, FCD_00003637, FCD_00003767, FCD_00003894, FCD_00004104, FCD_00004132, FCD_00004607, FCD_00004779, FCD_00005247, FCD_00005474, FCD_00005550, FCD_00005626, FCD_00005671, FCD_00006017, FCD_00006115, FCD_00006263, FCD_00006578, FCD_00006580, FCD_00006803, FCD_00006858, FCD_00006998, FCD_00007004, FCD_00007035, FCD_00007188, FCD_00007412, FCD_00007474, FCD_00007584, FCD_00007628, FCD_00008436, FCD_00008676, FCD_00008835, FCD_00008929, FCD_00009140, FCD_00009152, FCD_00009178, FCD_00009778, FCD_00010128, FCD_00010213, FCD_00010215, FCD_00010593, FCD_00010719, FCD_00010858, FCD_00011068, FCD_00011069, FCD_00011139, FCD_00011173, FCD_00011637, FCD_00011787, FCD_00011860, FCD_00012174, FCD_00012433, FCD_00012694, FCD_00013478, FCD_00013930, FCD_00014133, FCD_00014301, FCD_00014391, FCD_00014582, FCD_00014920, FCD_00015572, FCD_00015611, FCD_00015727, FCD_00015868, FCD_00016093, FCD_00016179, FCD_00016326, FCD_00016645, FCD_00016691, FCD_00016828, FCD_00016956, FCD_00017088, FCD_00017531, FCD_00018336, FCD_00018341, FCD_00018724, FCD_00018746, FCD_00019352, FCD_00019370, FCD_00019865, FCD_00019968, FCD_00020602, FCD_00020692, FCD_00021036, FCD_00021037, FCD_00021732, FCD_00022544, FCD_00022741, FCD_00022972, FCD_00023050, FCD_00023769, FCD_00023859, FCD_00024221, FCD_00024461, FCD_00024735, FCD_00024966, FCD_00025217, FCD_00025218, FCD_00025302, FCD_00025606, FCD_00025710, FCD_00026374, FCD_00026428, FCD_00026430, FCD_00026631, FCD_00026747, FCD_00027011, FCD_00027304, FCD_00029147, FCD_00029227, FCD_00029547, FCD_00029581, FCD_00030318, FCD_00030566, FCD_00030640, FCD_00031650, FCD_00032057, FCD_00032300, FCD_00033168, FCD_00033353, FCD_00033400, FCD_00034043, FCD_00034325, FCD_00034561, FCD_00034923, FCD_00035004, FCD_00035008, FCD_00035165, FCD_00035227, FCD_00035277, FCD_00035599, FCD_00035995, FCD_00036512, FCD_00037244, FCD_00037277, FCD_00037495, FCD_00037869, FCD_00037936